Organism: Coffea canephora
Source: MapMan bin assignment (PLAZA 5.0)

Genes assigned to this bin (1):
- Cc08_g03490

MapMan bin: Lipid metabolism > glycerolipid biosynthesis > phosphatidate > plastidial phosphatidate biosynthesis > glycerol-3-phosphate acyltransferase (ATS1)
Identifier: 5.2.1.1.2
Parent bin: Lipid metabolism > glycerolipid biosynthesis > phosphatidate > plastidial phosphatidate biosynthesis
